benzoyl-β-D-glucopyranose biosynthesis

Organism: Linum usitatissimum
Source: FlaxCyc enzyme list, placed on PMN pathways by enzyme name (computationally predicted pathway/genome database)

Reactions in order:
1. benzoate + UDP-α-D-glucose => benzoyl-β-D-glucopyranose + UDP (EC 2.4.1; RXN-11660)
   enzyme: UDP-glucose: benzoate glucosyltransferase, encoded by LUS10042260.G, LUS10010467.G, LUS10010469.G, LUS10009408.G, LUS10009412.G, LUS10024834.G, LUS10020556.G, LUS10020559.G

Genes (8): LUS10042260.G, LUS10010467.G, LUS10010469.G, LUS10009408.G, LUS10009412.G, LUS10024834.G, LUS10020556.G, LUS10020559.G

Identifier: PWY-7468
Synonyms: benzoyl-β-D-glucose biosynthesis
Pathway class: Phenylpropanoid Derivative Biosynthesis
Linked pathways: benzoate -> benzoate biosynthesis I (CoA-dependent, β-oxidative)
Evidence in the reference record: experimental
References: PMID 16995908, 22639586, 21876149, 21443624, 20835386, 10536024, 15148404, 20040536, 23532069, 23258535

Summary (from the reference record of this pathway):
Avenacins are triterpene glucosides which act as phytoalexins and allelopathic agents conferring resistance against soil-borne pathogens and influencing the development of close neighbors [PMID 10536024, 16995908]. The occurrence of the phytoalexic avenacins appears to be restricted to the genus Avena which is an expression of a highly specialized defense biochemistry. In general, triterpenes are valued compounds with a wide range of commercial applications and because of that in the focus of metabolic engineering. One of the major goals is to re-introduce lost traits of resistance into cultivated crops [PMID 22639586]. As a general rule genes in plant biochemical pathways, unlike bacterial biochemical pathways, have been regarded as unlinked. However, the avenacin biosynthesis appears to be carried out by an avenacin biosynthetic gene cluster which implies a high degree of coordination regarding avenacin synthesis, transport and sequestration, all of which must be precisely orchestrated in time and space between different cell organelles and compartments [PMID 21876149, 15148404, 21443624, 20040536]. The formation of benzoyl-β-D-glucopyranose (this pathway) as acyl-donor is critical for the biosynthesis of avenacin A-2 (see avenacin A-2 biosynthesis) and the other benzoate acylated avenacin, i.e. avenacin B-2. It has been demonstrated that the C-21 acylation of the avenacin skeleton is pivotal for the biological activity of this antimicrobial agent [PMID 20835386]. The glucosylation of benzoate is catalyzed by two glucosyltransferases, SAD10 (UGT74H5) and UGT74H6 which are capable to glucosylate both anthranilate and benzoate. SAD10 appears to be included in the avenacin biosynthetic gene cluster but UGT74H6, although catalyzing the same reaction, albeit with lower efficiency, may have other or additional biochemical functions in Avena [PMID 23258535]. Co-expression of three SAD gens, i.e. SAD9 (anthranilate N-methyltransferase), SAD10 (N-methylanthranilate glucosyltransferase) and SAD7 (des-acyl avenacin A acyltransferase) demonstrated that those SAD genes are involved in consecutive steps of the acylation of avenacin and that a loss of any of them resulted in enhanced disease susceptibility of the respective mutant [PMID 23532069].
